A KEGG organism pathway
Organism: Herbiconiux salviae (Prokaryotes > Bacteria > Actinomycetota > Herbiconiux)
Derived from the reference map by orthology, which does not show that the pathway is active here.

## Reaction sequence 1 (genes listed for only part of it)
Step 1: L-Glutamate => 4-Aminobutanoate. Reaction R00261. No gene is listed for this step.
Step 2: 4-Aminobutanoate <=> Succinate semialdehyde. 4-Aminobutanoate + 2-Oxoglutarate <=> Succinate semialdehyde + L-Glutamate (R01648, EC 2.6.1.19). Catalysed by 4-aminobutyrate aminotransferase / (S)-3-amino-2-methylpropionate transaminase / 5-aminovalerate transaminase: gabT (HL652_06205), gabT (HL652_15105), HL652_15675.
Step 3: Succinate semialdehyde => Succinate. Succinate semialdehyde + NAD+ + H2O <=> Succinate + NADH + H+ (R00713, EC 1.2.1.16). Catalysed by succinate-semialdehyde dehydrogenase / glutarate-semialdehyde dehydrogenase: HL652_02320, HL652_11155, HL652_13525, HL652_15085, HL652_15115, HL652_20010. Alternatively: Succinate semialdehyde + NADP+ + H2O <=> Succinate + NADPH + H+ (R00714, EC 1.2.1.16, 1.2.1.79). Catalysed by succinate-semialdehyde dehydrogenase / glutarate-semialdehyde dehydrogenase: HL652_02320, HL652_11155, HL652_13525, HL652_15085, HL652_15115, HL652_20010.

## Further reactions
* L-Glutamate <=> Ammonia + 2-Oxoglutarate. L-Glutamate + NAD+ + H2O <=> 2-Oxoglutarate + Ammonia + NADH + H+ (R00243, EC 1.4.1.3). Catalysed by glutamate dehydrogenase (NAD(P)+): HL652_15110.
* L-Glutamate <=> Ammonia + 2-Oxoglutarate. L-Glutamate + NADP+ + H2O <=> 2-Oxoglutarate + Ammonia + NADPH + H+ (R00248, EC 1.4.1.13, 1.4.1.3). Catalysed by glutamate dehydrogenase (NAD(P)+): HL652_15110; glutamate synthase (NADPH) large chain: gltB (HL652_08035); glutamate synthase (NADPH) small chain: HL652_08030.
* L-Glutamine + 2-Oxoglutarate => L-Glutamate. 2 L-Glutamate + NADP+ <=> L-Glutamine + 2-Oxoglutarate + NADPH + H+ (R00114, EC 1.4.1.13). Catalysed by glutamate synthase (NADPH) large chain: gltB; glutamate synthase (NADPH) small chain: HL652_08030.
* L-Glutamate => L-Glutamine. ATP + L-Glutamate + Ammonia <=> ADP + Orthophosphate + L-Glutamine (R00253, EC 6.3.1.2). Catalysed by glutamine synthetase: glnA (HL652_08520), HL652_08545.
* L-Glutamine => Ammonia + L-Glutamate. L-Glutamine + H2O <=> L-Glutamate + Ammonia (R00256, EC 3.5.1.2, 6.3.5.5). Catalysed by carbamoyl-phosphate synthase large subunit: carB (HL652_08140); carbamoyl-phosphate synthase small subunit: carA (HL652_08145); phosphoribosylformylglycinamidine synthase subunit PurQ / glutaminase: purQ (HL652_15990).
* L-Glutamine => Carbamoyl phosphate. 2 ATP + L-Glutamine + HCO3- + H2O <=> 2 ADP + Orthophosphate + L-Glutamate + Carbamoyl phosphate (R00575, EC 6.3.5.5). Catalysed by carbamoyl-phosphate synthase large subunit: carB; carbamoyl-phosphate synthase small subunit: carA.
* L-Glutamine => D-Glucosamine 6-phosphate. L-Glutamine + D-Fructose 6-phosphate <=> L-Glutamate + D-Glucosamine 6-phosphate (R00768, EC 2.6.1.16). Catalysed by glutamine---fructose-6-phosphate transaminase (isomerizing): glmS (HL652_01375), HL652_14825.
* L-Glutamine => 5-Phosphoribosylamine. 5-Phosphoribosylamine + Diphosphate + L-Glutamate <=> L-Glutamine + 5-Phospho-alpha-D-ribose 1-diphosphate + H2O (R01072, EC 2.4.2.14). Catalysed by amidophosphoribosyltransferase: purF (HL652_15655).
* (S)-1-Pyrroline-5-carboxylate <=> L-Glutamate. (S)-1-Pyrroline-5-carboxylate + NAD+ + 2 H2O <=> L-Glutamate + NADH + H+ (R00707, EC 1.2.1.88). Catalysed by RHH-type transcriptional regulator, proline utilization regulon repressor / proline dehydrogenase / delta 1-pyrroline-5-carboxylate dehydrogenase: HL652_19200.
* (S)-1-Pyrroline-5-carboxylate <=> L-Glutamate. (S)-1-Pyrroline-5-carboxylate + NADP+ + 2 H2O <=> L-Glutamate + NADPH + H+ (R00708, EC 1.2.1.88). Catalysed by RHH-type transcriptional regulator, proline utilization regulon repressor / proline dehydrogenase / delta 1-pyrroline-5-carboxylate dehydrogenase: HL652_19200.
* Pyruvate => L-Alanine. L-Alanine + NAD+ + H2O <=> Pyruvate + Ammonia + NADH + H+ (R00396, EC 1.4.1.1). Catalysed by alanine dehydrogenase: ald (HL652_20680).
* L-Aspartate <=> Oxaloacetate. L-Aspartate + 2-Oxoglutarate <=> Oxaloacetate + L-Glutamate (R00355, EC 2.6.1.1). Catalysed by aspartate aminotransferase: HL652_14430.
* L-Aspartate => Oxaloacetate. L-Aspartate + H2O + Oxygen <=> Oxaloacetate + Ammonia + Hydrogen peroxide (R00357, EC 1.4.3.16). Catalysed by L-aspartate oxidase: nadB (HL652_17705).
* L-Asparagine => L-Aspartate. L-Asparagine + H2O <=> L-Aspartate + Ammonia (R00485, EC 3.5.1.1). Catalysed by L-asparaginase: HL652_16065.
* L-Aspartate => Fumarate. L-Aspartate <=> Fumarate + Ammonia (R00490, EC 4.3.1.1). Catalysed by aspartate ammonia-lyase: HL652_08890.
* L-Aspartate => N6-(1,2-Dicarboxyethyl)-AMP. GTP + IMP + L-Aspartate <=> GDP + Orthophosphate + N6-(1,2-Dicarboxyethyl)-AMP (R01135, EC 6.3.4.4). Catalysed by adenylosuccinate synthase: HL652_16245.
* N6-(1,2-Dicarboxyethyl)-AMP => Fumarate. N6-(1,2-Dicarboxyethyl)-AMP <=> Fumarate + AMP (R01083, EC 4.3.2.2). Catalysed by adenylosuccinate lyase: purB (HL652_18715).
* L-Aspartate => N-Carbamoyl-L-aspartate. Carbamoyl phosphate + L-Aspartate <=> Orthophosphate + N-Carbamoyl-L-aspartate (R01397, EC 2.1.3.2). Catalysed by aspartate carbamoyltransferase catalytic subunit: HL652_08160.
* L-Aspartate => N-(L-Arginino)succinate. ATP + L-Citrulline + L-Aspartate <=> AMP + Diphosphate + N-(L-Arginino)succinate (R01954, EC 6.3.4.5). Catalysed by argininosuccinate synthase: argG (HL652_17230).
* N-(L-Arginino)succinate => Fumarate. N-(L-Arginino)succinate <=> Fumarate + L-Arginine (R01086, EC 4.3.2.1). Catalysed by argininosuccinate lyase: argH (HL652_05065).

This pathway is Alanine, aspartate and glutamate metabolism - Herbiconiux salviae.
KEGG pathway hea00250
Class: Metabolism > Amino acid metabolism
